Gluconeogenesis in Euglena gracilis

Class: Carbohydrate biosynthesis. Proteins placed by automatic annotation (unreviewed entries).

Member: triose-phosphate isomerase (EC 5.3.1.1). Genes: TIM (Q6VEG5), Q6VEG6
  D-glyceraldehyde 3-phosphate = dihydroxyacetone phosphate [RHEA:18585]
